Organism: Secale cereale
Source: MapMan bin assignment (PLAZA 5.0)

Genes assigned to this bin (5):
GWHGASIY008516, GWHGASIY009811, GWHGASIY040269, GWHGASIY041752, GWHGASIY042019

MapMan bin: RNA processing > RNA modification > dihydrouridylation > tRNA dihydrouridine synthase
Identifier: 16.5.4.1
Parent bin: RNA processing > RNA modification > dihydrouridylation
